Folate biosynthesis - Neurospora tetrasperma
KEGG pathway nte00790
Organism: Neurospora tetrasperma (Eukaryotes > Fungi > Ascomycetes > Sordariomycetes)
Derived from the reference map by orthology, which does not show that the pathway is active here.
Class: Metabolism > Metabolism of cofactors and vitamins

## Tetrahydrofolate biosynthesis, GTP => THF (module M00126, partly present)
1. GTP => Formamidopyrimidine nucleoside triphosphate. GTP + H2O <=> Formamidopyrimidine nucleoside triphosphate (R00428, EC 3.5.4.16). Catalysed by GTP cyclohydrolase IA: NEUTE1DRAFT_59057 (NEUTE1DRAFT59057).
2. Formamidopyrimidine nucleoside triphosphate => 2,5-Diaminopyrimidine nucleoside triphosphate. Formamidopyrimidine nucleoside triphosphate + H2O <=> 2,5-Diaminopyrimidine nucleoside triphosphate + Formate (R05046, EC 3.5.4.16). Catalysed by GTP cyclohydrolase IA: NEUTE1DRAFT_59057.
3. 2,5-Diaminopyrimidine nucleoside triphosphate <=> 2,5-Diamino-6-(5'-triphosphoryl-3',4'-trihydroxy-2'-oxopentyl)-amino-4-oxopyrimidine (R05048, EC 3.5.4.16). Catalysed by GTP cyclohydrolase IA: NEUTE1DRAFT_59057.
4. 2,5-Diamino-6-(5'-triphosphoryl-3',4'-trihydroxy-2'-oxopentyl)-amino-4-oxopyrimidine => 7,8-Dihydroneopterin 3'-triphosphate. 7,8-Dihydroneopterin 3'-triphosphate + H2O <=> 2,5-Diamino-6-(5'-triphosphoryl-3',4'-trihydroxy-2'-oxopentyl)-amino-4-oxopyrimidine (R04639, EC 3.5.4.16). Catalysed by GTP cyclohydrolase IA: NEUTE1DRAFT_59057.
5. 7,8-Dihydroneopterin 3'-triphosphate => Dihydroneopterin phosphate. Reaction R04638. No gene is listed for this step.
6. Dihydroneopterin phosphate => 7,8-Dihydroneopterin. Reaction R04621. No gene is listed for this step.
  Alternative to steps 5-6: 7,8-Dihydroneopterin 3'-triphosphate => 7,8-Dihydroneopterin. 7,8-Dihydroneopterin 3'-triphosphate + 3 H2O <=> 7,8-Dihydroneopterin + 3 Orthophosphate (R04620, EC 3.1.3.1). Catalysed by alkaline phosphatase: NEUTE1DRAFT_82595 (NEUTE1DRAFT82595); alkaline phosphatase D: NEUTE1DRAFT_103223 (NEUTE1DRAFT103223), NEUTE1DRAFT_144393 (NEUTE1DRAFT144393), NEUTE1DRAFT_84952 (NEUTE1DRAFT84952).
7. 7,8-Dihydroneopterin => 6-(Hydroxymethyl)-7,8-dihydropterin. Reaction R03504. No gene is listed for this step.
8. 6-(Hydroxymethyl)-7,8-dihydropterin => 6-Hydroxymethyl-7,8-dihydropterin diphosphate. ATP + 6-(Hydroxymethyl)-7,8-dihydropterin <=> AMP + 6-Hydroxymethyl-7,8-dihydropterin diphosphate (R03503, EC 2.7.6.3). Catalysed by 2-amino-4-hydroxy-6-hydroxymethyldihydropteridine diphosphokinase / dihydropteroate synthase: NEUTE1DRAFT_80286 (NEUTE1DRAFT80286).
9. From the product of step 7: 6-(Hydroxymethyl)-7,8-dihydropterin => Dihydropteroate. 6-(Hydroxymethyl)-7,8-dihydropterin + 4-Aminobenzoate <=> Dihydropteroate + H2O (R03066, EC 2.5.1.15). Catalysed by 2-amino-4-hydroxy-6-hydroxymethyldihydropteridine diphosphokinase / dihydropteroate synthase: NEUTE1DRAFT_80286.
10. From the product of step 8: 6-Hydroxymethyl-7,8-dihydropterin diphosphate => Dihydropteroate. 6-Hydroxymethyl-7,8-dihydropterin diphosphate + 4-Aminobenzoate <=> Diphosphate + Dihydropteroate (R03067, EC 2.5.1.15). Catalysed by 2-amino-4-hydroxy-6-hydroxymethyldihydropteridine diphosphokinase / dihydropteroate synthase: NEUTE1DRAFT_80286.
11. Dihydropteroate => Dihydrofolate. ATP + Dihydropteroate + L-Glutamate <=> ADP + Orthophosphate + Dihydrofolate (R02237, EC 6.3.2.12, 6.3.2.17). Catalysed by folylpolyglutamate synthase: NEUTE1DRAFT_90080 (NEUTE1DRAFT90080); dihydrofolate synthase: NEUTE1DRAFT_115854 (NEUTE1DRAFT115854).
12. Dihydrofolate <=> Tetrahydrofolate. Reaction R00936 or R00939. No gene is listed for this step.

## Molybdenum cofactor biosynthesis, GTP => molybdenum cofactor (module M00880, partly present)
1. GTP => (8S)-3',8-Cyclo-7,8-dihydroguanosine 5'-triphosphate. GTP + S-Adenosyl-L-methionine + Reduced acceptor <=> (8S)-3',8-Cyclo-7,8-dihydroguanosine 5'-triphosphate + 5'-Deoxyadenosine + L-Methionine + Acceptor (R09394, EC 4.1.99.22). Catalysed by GTP 3',8-cyclase: NEUTE1DRAFT_122486 (NEUTE1DRAFT122486).
2. (8S)-3',8-Cyclo-7,8-dihydroguanosine 5'-triphosphate => Precursor Z. Reaction R11372. No gene is listed for this step.
3. Precursor Z => Molybdopterin. Precursor Z + 2 Thiocarboxy-[sulfur-carrier protein] <=> Molybdopterin + 2 Sulfur-carrier protein (R09395, EC 2.8.1.12). Catalysed by molybdopterin synthase catalytic subunit: NEUTE1DRAFT_126117 (NEUTE1DRAFT126117).
4. Molybdopterin => Adenylated molybdopterin. ATP + Molybdopterin <=> Diphosphate + Adenylated molybdopterin (R09726, EC 2.7.7.75). Catalysed by gephyrin: NEUTE1DRAFT_78587 (NEUTE1DRAFT78587).
5. Adenylated molybdopterin => Molybdoenzyme molybdenum cofactor. Adenylated molybdopterin + Molybdate <=> Molybdoenzyme molybdenum cofactor + AMP + H2O (R09735, EC 2.10.1.1). Catalysed by molybdopterin molybdotransferase: NEUTE1DRAFT_102683 (NEUTE1DRAFT102683); gephyrin: NEUTE1DRAFT_78587.

## Further reactions
  GTP => 2,5-Diamino-6-(5-phospho-D-ribosylamino)pyrimidin-4(3H)-one. GTP + 4 H2O <=> Formate + 2,5-Diamino-6-(5-phospho-D-ribosylamino)pyrimidin-4(3H)-one + 2 Orthophosphate (R00425, EC 3.5.4.25). Catalysed by GTP cyclohydrolase II: NEUTE1DRAFT_74839 (NEUTE1DRAFT74839).
  Tetrahydrofolate <=> THF-L-glutamate. ATP + Tetrahydrofolate + L-Glutamate <=> ADP + Orthophosphate + THF-L-glutamate (R00942, EC 6.3.2.17). Catalysed by folylpolyglutamate synthase: NEUTE1DRAFT_90080.
  Molybdoenzyme molybdenum cofactor => Thio-molybdenum cofactor. Molybdoenzyme molybdenum cofactor + L-Cysteine + Reduced acceptor + H+ <=> Thio-molybdenum cofactor + L-Alanine + H2O + Acceptor (R11583, EC 2.8.1.9). Catalysed by molybdenum cofactor sulfurtransferase: NEUTE1DRAFT_106582 (NEUTE1DRAFT106582).
  Chorismate => 4-Amino-4-deoxychorismate. Chorismate + L-Glutamine <=> 4-Amino-4-deoxychorismate + L-Glutamate (R01716, EC 2.6.1.85). Catalysed by para-aminobenzoate synthetase: NEUTE1DRAFT_127650 (NEUTE1DRAFT127650), NEUTE1DRAFT_75801 (NEUTE1DRAFT75801).
  4-Amino-4-deoxychorismate => 4-Aminobenzoate. 4-Amino-4-deoxychorismate <=> 4-Aminobenzoate + Pyruvate (R05553, EC 4.1.3.38). Catalysed by 4-amino-4-deoxychorismate lyase: NEUTE1DRAFT_119518 (NEUTE1DRAFT119518).
  THF-polyglutamate <=> THF-polyglutamate. ATP + THF-polyglutamate(n) + L-Glutamate <=> ADP + Orthophosphate + THF-polyglutamate(n+1) (R04241, EC 6.3.2.17). Catalysed by folylpolyglutamate synthase: NEUTE1DRAFT_90080.

## Other genes on the map
  [EC:3.1.3.1]
